Arginine biosynthesis - Bosea sp. PAMC 26642
KEGG pathway bop00220
Organism: Bosea sp. PAMC 26642 (Prokaryotes > Bacteria > Alphaproteobacteria > Allobosea)
Genes are placed on KEGG's reference pathway by orthology. The organism may not use every step.
Class: Metabolism > Amino acid metabolism

## Ornithine biosynthesis, glutamate => ornithine (module M00028, complete in this genome)
1. L-Glutamate => N-Acetyl-L-glutamate. Acetyl-CoA + L-Glutamate <=> CoA + N-Acetyl-L-glutamate (R00259, EC 2.3.1.1). Catalysed by glutamate N-acetyltransferase / amino-acid N-acetyltransferase: AXW83_16430; N-acetylglutamate synthase: AXW83_14610.
2. N-Acetyl-L-glutamate => N-Acetyl-L-glutamate 5-phosphate. ATP + N-Acetyl-L-glutamate <=> ADP + N-Acetyl-L-glutamate 5-phosphate (R02649, EC 2.7.2.8). Catalysed by acetylglutamate kinase: AXW83_20285.
3. N-Acetyl-L-glutamate 5-phosphate => N-Acetyl-L-glutamate 5-semialdehyde. N-Acetyl-L-glutamate 5-semialdehyde + Orthophosphate + NADP+ <=> N-Acetyl-L-glutamate 5-phosphate + NADPH + H+ (R03443, EC 1.2.1.38). Catalysed by N-acetyl-gamma-glutamyl-phosphate reductase: AXW83_03980.
4. N-Acetyl-L-glutamate 5-semialdehyde => N-Acetylornithine. N-Acetylornithine + 2-Oxoglutarate <=> N-Acetyl-L-glutamate 5-semialdehyde + L-Glutamate (R02283, EC 2.6.1.11). Catalysed by acetylornithine/N-succinyldiaminopimelate aminotransferase: AXW83_20600.
5. N-Acetylornithine => L-Ornithine. N-Acetylornithine + H2O <=> Acetate + L-Ornithine (R00669, EC 3.5.1.16). Catalysed by acetylornithine deacetylase: AXW83_10705, AXW83_26170, AXW83_20175. Alternatively: N-Acetylornithine + L-Glutamate <=> L-Ornithine + N-Acetyl-L-glutamate (R02282, EC 2.3.1.35). Catalysed by glutamate N-acetyltransferase / amino-acid N-acetyltransferase: AXW83_16430.

## Arginine biosynthesis, ornithine => arginine (module M00844, complete in this genome)
1. Carbamoyl phosphate + L-Ornithine => L-Citrulline. Carbamoyl phosphate + L-Ornithine <=> Orthophosphate + L-Citrulline (R01398, EC 2.1.3.3). Catalysed by ornithine carbamoyltransferase: AXW83_20595.
2. L-Citrulline + L-Aspartate => N-(L-Arginino)succinate. ATP + L-Citrulline + L-Aspartate <=> AMP + Diphosphate + N-(L-Arginino)succinate (R01954, EC 6.3.4.5). Catalysed by argininosuccinate synthase: AXW83_24715.
3. N-(L-Arginino)succinate => L-Arginine + Fumarate. N-(L-Arginino)succinate <=> Fumarate + L-Arginine (R01086, EC 4.3.2.1). Catalysed by argininosuccinate lyase: AXW83_04925, AXW83_16375.

## Further reactions
- N-Acetyl-L-citrulline => L-Citrulline. N-Acetyl-L-citrulline + H2O <=> Acetate + L-Citrulline (R09107, EC 3.5.1.16). Catalysed by acetylornithine deacetylase: AXW83_10705, AXW83_26170, AXW83_20175.
- Ammonia => L-Glutamine. ATP + L-Glutamate + Ammonia <=> ADP + Orthophosphate + L-Glutamine (R00253, EC 6.3.1.2). Catalysed by glutamine synthetase: glnA (AXW83_07610).
- L-Arginine => L-Ornithine + Urea. L-Arginine + H2O <=> L-Ornithine + Urea (R00551, EC 3.5.3.1). Catalysed by arginase: AXW83_18095.
- L-Glutamate <=> Ammonia. L-Glutamate + NAD+ + H2O <=> 2-Oxoglutarate + Ammonia + NADH + H+ (R00243, EC 1.4.1.2). Catalysed by glutamate dehydrogenase: AXW83_19215.
- L-Glutamine => Ammonia. L-Glutamine + H2O <=> L-Glutamate + Ammonia (R00256, EC 3.5.1.2). Catalysed by glutaminase: AXW83_20560; phosphoribosylformylglycinamidine synthase subunit PurQ / glutaminase: AXW83_19000.
- Urea-1-carboxylate => CO2. Urea-1-carboxylate + H2O <=> 2 CO2 + 2 Ammonia (R00005, EC 3.5.1.54). Catalysed by allophanate hydrolase: AXW83_10760.
- Urea => Ammonia + HCO3-. Urea + 2 H2O <=> HCO3- + 2 Ammonia (R13420, EC 3.5.1.5). Catalysed by urease subunit alpha: ureC (AXW83_02125); urease subunit gamma/beta: AXW83_02110.
- 2-Oxoglutarate => L-Glutamate. L-Aspartate + 2-Oxoglutarate <=> Oxaloacetate + L-Glutamate (R00355, EC 2.6.1.1). Catalysed by aspartate aminotransferase: AXW83_11105.

## Modules complete in this genome
- Ornithine biosynthesis, glutamate => ornithine (M00028)
- Arginine biosynthesis, ornithine => arginine (M00844)
